Pyrimidine metabolism - Candidatus Vidania fulgoroideorum
KEGG pathway vfg00240
Organism: Candidatus Vidania fulgoroideorum (Prokaryotes > Bacteria > Betaproteobacteria > Vidania)
Derived from the reference map by orthology, which does not show that the pathway is active here.
Only part of this genome's gene assignments is listed here.
Class: Metabolism > Nucleotide metabolism

[Reactions]
* L-Glutamine => Carbamoyl phosphate. 2 ATP + L-Glutamine + HCO3- + H2O <=> 2 ADP + Orthophosphate + L-Glutamate + Carbamoyl phosphate (R00575, EC 6.3.5.5). Catalysed by carbamoyl-phosphate synthase large subunit: C9I84_076; carbamoyl-phosphate synthase small subunit: C9I84_075.
